Organism: Nocardia terrae. Proteins placed by automatic annotation (unreviewed entries).

Other members. Genes: pafA (GPX89_35685, A0A7K1V7D4)

Pathway: protein pupylation (protein modification) in Nocardia terrae.
